Siroheme biosynthesis in Sinobacterium caligoides

Class: Porphyrin-containing compound metabolism. Proteins placed by automatic annotation (unreviewed entries).

Sub-pathway: precorrin-2 from uroporphyrinogen III
Step 1 of 1: uroporphyrinogen-III C-methyltransferase (EC 2.1.1.107); precorrin-2 dehydrogenase (EC 1.3.1.76); sirohydrochlorin ferrochelatase (EC 4.99.1.4). Genes: cysG (EDC56_0060, A0A3N2DXM9)
  uroporphyrinogen III + 2 S-adenosyl-L-methionine = precorrin-2 + 2 S-adenosyl-L-homocysteine + H(+) [RHEA:32459]
  precorrin-2 + NAD(+) = sirohydrochlorin + NADH + 2 H(+) [RHEA:15613]
  siroheme + 2 H(+) = sirohydrochlorin + Fe(2+) [RHEA:24360]
